One subsystem of AGORA2 Ralstonia insidiosa FC1138, a genome-scale metabolic model of Ralstonia insidiosa FC1138, version 2.01: 146 reactions and 105 genes.

- ATP + H2O => ADP + H+ + phosphate in the cytosol. Demand for ATP, Cytosolic, no gene assigned.
- => DNA replication in the cytosol. DNA replication, encoded by ACS15_RS00010 and ACS15_RS09855 and unknown gene and ACS15_RS04480 and ACS15_RS04575 and ACS15_RS11535 and (ACS15_RS01870 or ACS15_RS27590) and ACS15_RS11545 and ACS15_RS10285 and ACS15_RS17115 and unknown gene and ACS15_RS04670 and unknown gene and ACS15_RS12465 and ACS15_RS00015 and ACS15_RS08020 and ACS15_RS09245 and unknown gene and (ACS15_RS00005 or ACS15_RS13650) and ACS15_RS11860 and ACS15_RS14395 and unknown genes.
- => Protein biosynthesis in the cytosol. Protein biosynthesis, encoded by ACS15_RS18270 and ACS15_RS16090 and ACS15_RS16140 and ACS15_RS14820 and ACS15_RS02385 and ACS15_RS11125 and ACS15_RS10365 and ACS15_RS05245 and ACS15_RS16100 and ACS15_RS11225 and ACS15_RS16060 and ACS15_RS18525 and ACS15_RS16055 and ACS15_RS04475 and ACS15_RS16225 and ACS15_RS02390 and ACS15_RS00995 and ACS15_RS16030 and ACS15_RS10335 and ACS15_RS10525 and ACS15_RS11670 and ACS15_RS16045 and ACS15_RS02415 and ACS15_RS16235 and ACS15_RS07125 and ACS15_RS12985 and ACS15_RS09740 and ACS15_RS02585 and ACS15_RS16145 and ACS15_RS16035 and ACS15_RS09730 and ACS15_RS16070 and unknown gene and ACS15_RS16075 and ACS15_RS07140 and ACS15_RS16230 and ACS15_RS14825 and ACS15_RS16095 and ACS15_RS14405 and ACS15_RS16105 and ACS15_RS07130 and ACS15_RS07135 and ACS15_RS12980 and ACS15_RS16120 and ACS15_RS18255 and ACS15_RS16110 and ACS15_RS07115 and ACS15_RS13570 and ACS15_RS10160 and ACS15_RS13045 and ACS15_RS15995 and (ACS15_RS21985 or ACS15_RS16115) and ACS15_RS10665 and ACS15_RS16010 and ACS15_RS02575 and ACS15_RS09215 and ACS15_RS12225 and ACS15_RS15980 and ACS15_RS18605 and ACS15_RS16005 and ACS15_RS04315 and unknown gene and ACS15_RS18250 and ACS15_RS16125 and ACS15_RS18180 and ACS15_RS11685 and ACS15_RS16025 and ACS15_RS02235 and ACS15_RS09725 and ACS15_RS16080 and ACS15_RS16040 and ACS15_RS12440 and ACS15_RS16050 and ACS15_RS16085 and ACS15_RS10540 and ACS15_RS16000 and ACS15_RS16065.
- => RNA transcription in the cytosol. RNA transcription, encoded by ACS15_RS09840 and unknown gene and ACS15_RS01555 and unknown gene and ACS15_RS18105 and ACS15_RS16220 and ACS15_RS18600 and ACS15_RS16215 and ACS15_RS11045 and ACS15_RS07670 and ACS15_RS11675 and ACS15_RS15985 and unknown gene.
Boundary reactions, cytosol, leaves the system: 4-Hydroxy-benzyl alcohol; 5-deoxyribose; 5-Methylthio-D-ribose.
Boundary reactions, extracellular space, both ways: meso-2,6-Diaminoheptanedioate; 2-Hydroxyphenylacetate; (3,4-dihydroxyphenyl)acetate; 4-Aminobutanoate; Malonate; L-cysteate(1-); Acetate; N-acetyl-D-glucosamine; Adenine; Adenosylcobalamin; 2-Oxoglutarate; L-alanyl-L-aspartate; L-alanyl-L-glutamine; L-alanyl-L-glutamate; L-alanylglycine; L-alanyl-L-histidine; L-alanyl-L-leucine; L-alanyl-L-threonine; Allantoin; L-arabinose; Arbutin; L-arginine; arsenite; arsenate; L-aspartate; (R)-3-hydroxybutyrate; butanesulfonate; calcium(2+); Cob(I)alamin; Cob(II)alamin; Cadmium; L-cysteinylglycine; Choline; Citrate; Chloride; Carbon dioxide; Co2+; cytosine; Cu2+; L-cysteine; 2-deoxy-D-ribose; ethanesulfonate; Fe2+; Fe3+; D-Fructose; Fumarate; D-Galactarate; D-Galactonate; galactitol; D-Galacturonate; D-Glucosamine; glycolaldehyde; D-glucose; D-gluconate; D-glucarate(2-); D-glucuronate; L-glutamine; L-glutamate; Glycine; Glycyl-L-asparagine; Glycyl-L-aspartate; glycine betaine; Glycerol 3-phosphate; Gly-Cys; Glycyl-L-glutamine; Glycyl-L-glutamate; Glycylleucine; Glycyl-L-methionine; Glycylphenylalanine; Glycylproline; Glycyl-L-tyrosine; proton; Water; hexanesulfonate; Hg2+; Hypoxanthine; L-isoleucine; Isethionic acid; potassium; D-lactate; L-lactate; L-leucine; L-lysine; L-malate; Maltose; Maltohexaose; maltotriose; D-Mannose; D-Methionine; L-methionine; L-methionyl-L-alanine; L-methionine-R-sulfoxide; L-Methionine Sulfoxide; magnesium; Mn2+; D-Mannitol; 3-(n-Morpholino)Propanesulfonic Acid; Menaquinone 7; Menaquinone 8; methanesulfonate; Sodium; Ammonium; Nitrite; Nitrate; O2; octadecanoate (n-C18:0); Ornithine; oxalate(2-); phenylacetate; Lead; L-phenylalanine; Protoheme; hydrogenphosphate; Diphosphate; L-proline; Putrescine; Ubiquinone-8; D-ribose; Salicin; D-glucitol; L-serine; Siroheme; sulfate; Spermidine; Succinate; Sucrose; sulfoacetate; Taurine; Thiamin; Trehalose; thiosulfate(2-); tetradecanoate (n-C14:0); uracil; L-valine; Xanthine; aldehydo-D-xylose; Zinc.
Boundary reactions, cytosol, both ways: Produced biomass; Peptidoglycan polymer (n-1 subunits).

Subsystem: Exchange/demand reaction